L-tryptophan biosynthesis in Micromonospora citrea

Class: Amino-acid biosynthesis. Proteins placed by automatic annotation (unreviewed entries).

Sub-pathway: L-tryptophan from chorismate
Step 1 of 5: anthranilate synthase (EC 4.1.3.27). Genes: trpE (GA0070606_5074, A0A1C6VSV1)
  chorismate + L-glutamine = anthranilate + pyruvate + L-glutamate + H(+) [RHEA:21732]
Step 2 of 5: anthranilate phosphoribosyltransferase (EC 2.4.2.18). Genes: trpD (GA0070606_4926, A0A1C6VRI1)
  N-(5-phospho-beta-D-ribosyl)anthranilate + diphosphate = 5-phospho-alpha-D-ribose 1-diphosphate + anthranilate [RHEA:11768]
Step 4 of 5: indole-3-glycerol-phosphate synthase (EC 4.1.1.48). Genes: trpC (GA0070606_5077, A0A1C6VSW0)
  1-(2-carboxyphenylamino)-1-deoxy-D-ribulose 5-phosphate + H(+) = (1S,2R)-1-C-(indol-3-yl)glycerol 3-phosphate + CO2 + H2O [RHEA:23476]
Step 5 of 5: tryptophan synthase (EC 4.2.1.20). Genes: trpB (GA0070606_5078, A0A1C6VTA0), trpA (GA0070606_5079, A0A1C6VTL5)
  (1S,2R)-1-C-(indol-3-yl)glycerol 3-phosphate + L-serine = D-glyceraldehyde 3-phosphate + L-tryptophan + H2O [RHEA:10532]
